A KEGG organism pathway
Organism: Parus major (Great Tit) (Eukaryotes > Animals > Birds > Passeriformes)
Projected from a reference pathway through KEGG orthologs, so not all of it need apply to this organism.

[Reaction sequence 1]
1) L-Tyrosine => 3-(4-Hydroxyphenyl)pyruvate. L-Tyrosine + 2-Oxoglutarate <=> 3-(4-Hydroxyphenyl)pyruvate + L-Glutamate (R00734, EC 2.6.1.1, 2.6.1.5). Catalysed by tyrosine aminotransferase: TAT (107209884); aspartate aminotransferase, cytoplasmic: GOT1 (107207144); aspartate aminotransferase, mitochondrial: GOT2 (107209959). Alternatively: L-Tyrosine + H2O + Oxygen <=> 3-(4-Hydroxyphenyl)pyruvate + Ammonia + Hydrogen peroxide (R00729, EC 1.4.3.2). Catalysed by L-amino-acid oxidase: IL4I1 (107198862).
2) 3-(4-Hydroxyphenyl)pyruvate => Homogentisate. 3-(4-Hydroxyphenyl)pyruvate + Oxygen <=> Homogentisate + CO2 (R02521, EC 1.13.11.27). Catalysed by 4-hydroxyphenylpyruvate dioxygenase: HPD (107211666).
3) Homogentisate => 4-Maleylacetoacetate. Homogentisate + Oxygen <=> 4-Maleylacetoacetate (R02519, EC 1.13.11.5). Catalysed by homogentisate 1,2-dioxygenase: HGD (107210653).
4) 4-Maleylacetoacetate <=> 4-Fumarylacetoacetate (R03181, EC 5.2.1.2). Catalysed by maleylacetoacetate isomerase: GSTZ1 (107205616).
5) 4-Fumarylacetoacetate => Acetoacetate + Fumarate. Acetoacetate + Fumarate <=> 4-Fumarylacetoacetate + H2O (R01364, EC 3.7.1.2). Catalysed by fumarylacetoacetase: FAH (107209376).

[Reaction sequence 2]
1) L-Tyrosine => 3-Iodo-L-tyrosine. Hydroiodic acid + 3-Iodo-L-tyrosine <=> Iodine + L-Tyrosine (R03539, EC 1.11.1.8). Catalysed by thyroid peroxidase: TPO (107202328).
2) 3-Iodo-L-tyrosine => 3,5-Diiodo-L-tyrosine. Hydroiodic acid + 3,5-Diiodo-L-tyrosine <=> 3-Iodo-L-tyrosine + Iodine (R03973, EC 1.11.1.8). Catalysed by thyroid peroxidase: TPO.
3) 3,5-Diiodo-L-tyrosine => Triiodothyronine. 3-Iodo-L-tyrosine + 3,5-Diiodo-L-tyrosine + Hydrogen peroxide <=> Triiodothyronine + Dehydroalanine + 2 H2O (R03953, EC 1.11.1.8). Catalysed by thyroid peroxidase: TPO.
4) From the product of step 2: 3,5-Diiodo-L-tyrosine => Thyroxine. 2 3,5-Diiodo-L-tyrosine + Hydrogen peroxide <=> Thyroxine + Dehydroalanine + 2 H2O (R03208, EC 1.11.1.8). Catalysed by thyroid peroxidase: TPO.

[Reaction sequence 3 (genes listed for only part of it)]
1) L-Tyrosine => 3,4-Dihydroxy-L-phenylalanine. L-Tyrosine + Oxygen <=> 3,4-Dihydroxy-L-phenylalanine + H2O (R00731, EC 1.14.18.1). Catalysed by tyrosinase: TYR (107199861). Alternatively: Tetrahydrobiopterin + L-Tyrosine + Oxygen <=> 3,4-Dihydroxy-L-phenylalanine + Dihydrobiopterin + H2O (R01815, EC 1.14.16.2). Catalysed by tyrosine 3-monooxygenase: 107204189, TH (107205413).
2) 3,4-Dihydroxy-L-phenylalanine => Dopamine. 3,4-Dihydroxy-L-phenylalanine <=> Dopamine + CO2 (R02080, EC 4.1.1.28). Catalysed by aromatic-L-amino-acid/L-tryptophan decarboxylase: DDC (107216322).
3) Dopamine => L-Noradrenaline. Dopamine + 2 Ascorbate + Oxygen <=> L-Noradrenaline + 2 Monodehydroascorbate + H2O (R02535, EC 1.14.17.1). Catalysed by dopamine beta-monooxygenase: DBH (107211985).
4) L-Noradrenaline => L-Adrenaline. Reaction R02533. No gene is listed for this step.

[Further reactions]
- 3,4-Dihydroxyphenylacetaldehyde => 3,4-Dihydroxyphenylacetate. 3,4-Dihydroxyphenylacetaldehyde + NAD+ + H2O <=> 3,4-Dihydroxyphenylacetate + NADH + H+ (R03300, EC 1.2.1.5). Catalysed by aldehyde dehydrogenase (NAD(P)+): 107205327, 107205328.
- 3,4-Dihydroxyphenylacetate => Homovanillate. S-Adenosyl-L-methionine + 3,4-Dihydroxyphenylacetate <=> S-Adenosyl-L-homocysteine + Homovanillate (R03304, EC 2.1.1.6). Catalysed by catechol O-methyltransferase: 107199811, COMT (107211547), 107212250.
- 3,4-Dihydroxyphenylacetaldehyde => 3,4-Dihydroxyphenylacetate. 3,4-Dihydroxyphenylacetaldehyde + NADP+ + H2O <=> 3,4-Dihydroxyphenylacetate + NADPH + H+ (R03302, EC 1.2.1.5). Catalysed by aldehyde dehydrogenase (NAD(P)+): 107205327, 107205328.
- L-Dopachrome <=> 5,6-Dihydroxyindole-2-carboxylate (R03673, EC 5.3.3.12). Catalysed by dopachrome tautomerase: DCT (107199948).
- 5,6-Dihydroxyindole-2-carboxylate => 5,6-Indolequinone-2-carboxylic acid. 2 5,6-Dihydroxyindole-2-carboxylate + Oxygen <=> 2 5,6-Indolequinone-2-carboxylic acid + 2 H2O (R08965, EC 1.14.18.-). Catalysed by tyrosinase-related protein 1: TYRP1 (107215772).
- 5,6-Dihydroxyindole => Indole-5,6-quinone. 2 5,6-Dihydroxyindole + Oxygen <=> 2 Indole-5,6-quinone + 2 H2O (R04884, EC 1.14.18.1). Catalysed by tyrosinase: TYR.
- L-Tyrosine => Tyramine. L-Tyrosine <=> Tyramine + CO2 (R00736, EC 4.1.1.28). Catalysed by aromatic-L-amino-acid/L-tryptophan decarboxylase: DDC.
- Tyramine => 4-Hydroxyphenylacetaldehyde. Tyramine + H2O + Oxygen <=> 4-Hydroxyphenylacetaldehyde + Ammonia + Hydrogen peroxide (R02382, EC 1.4.3.21, 1.4.3.4). Catalysed by monoamine oxidase: 107210273, 107212436; primary-amine oxidase: 107215179, 107215188.
- 4-Hydroxyphenylacetaldehyde <=> 4-Hydroxyphenylacetate. 4-Hydroxyphenylacetaldehyde + NAD+ + H2O <=> 4-Hydroxyphenylacetate + NADH + H+ (R02695, EC 1.2.1.5). Catalysed by aldehyde dehydrogenase (NAD(P)+): 107205327, 107205328.
- 3-Fumarylpyruvate => Pyruvate + Fumarate. 3-Fumarylpyruvate + H2O <=> Fumarate + Pyruvate (R01085, EC 3.7.1.5). Catalysed by acylpyruvate hydrolase: FAHD1 (107211416).
- Gentisate aldehyde => 2,5-Dihydroxybenzoate. 2,5-Dihydroxybenzoate + Hydrogen peroxide <=> Gentisate aldehyde + Oxygen + H2O (R02657, EC 1.2.3.1). Catalysed by aldehyde oxidase: AOX1 (107207425).
- 4-Hydroxyphenylacetaldehyde <=> 4-Hydroxyphenylacetate. 4-Hydroxyphenylacetaldehyde + NADP+ + H2O <=> 4-Hydroxyphenylacetate + NADPH + H+ (R02697, EC 1.2.1.5). Catalysed by aldehyde dehydrogenase (NAD(P)+): 107205327, 107205328.
- L-Tyrosine => Dopaquinone. 3,4-Dihydroxy-L-phenylalanine + L-Tyrosine + Oxygen <=> Dopaquinone + 3,4-Dihydroxy-L-phenylalanine + H2O (R02078, EC 1.14.18.1). Catalysed by tyrosinase: TYR.
- 3-(4-Hydroxyphenyl)pyruvate <=> 2-Hydroxy-3-(4-hydroxyphenyl)propenoate (R03342, EC 5.3.2.1). Catalysed by phenylpyruvate tautomerase: 107211438, 107211468.
- Dopamine => 3,4-Dihydroxyphenylacetaldehyde. Dopamine + H2O + Oxygen <=> 3,4-Dihydroxyphenylacetaldehyde + Ammonia + Hydrogen peroxide (R04300, EC 1.4.3.21, 1.4.3.4). Catalysed by monoamine oxidase: 107210273, 107212436; primary-amine oxidase: 107215179, 107215188.
- Dopamine => 3-Methoxytyramine. S-Adenosyl-L-methionine + Dopamine <=> S-Adenosyl-L-homocysteine + 3-Methoxytyramine (R04301, EC 2.1.1.6). Catalysed by catechol O-methyltransferase: 107199811, COMT, 107212250.
- 3-Methoxytyramine => 3-Methoxy-4-hydroxyphenylacetaldehyde. 3-Methoxytyramine + H2O + Oxygen <=> 3-Methoxy-4-hydroxyphenylacetaldehyde + Hydrogen peroxide + Ammonia (R04890, EC 1.4.3.4). Catalysed by monoamine oxidase: 107210273, 107212436.
- 3-Methoxy-4-hydroxyphenylacetaldehyde => Homovanillate. 3-Methoxy-4-hydroxyphenylacetaldehyde + NAD+ + H2O <=> Homovanillate + NADH + H+ (R04888, EC 1.2.1.5). Catalysed by aldehyde dehydrogenase (NAD(P)+): 107205327, 107205328.
- 3-Methoxy-4-hydroxyphenylacetaldehyde => Homovanillate. 3-Methoxy-4-hydroxyphenylacetaldehyde + NADP+ + H2O <=> Homovanillate + NADPH + H+ (R04889, EC 1.2.1.5). Catalysed by aldehyde dehydrogenase (NAD(P)+): 107205327, 107205328.
- L-Noradrenaline => 3,4-Dihydroxymandelaldehyde. L-Noradrenaline + H2O + Oxygen <=> 3,4-Dihydroxymandelaldehyde + Ammonia + Hydrogen peroxide (R02532, EC 1.4.3.4). Catalysed by monoamine oxidase: 107210273, 107212436.
- 3,4-Dihydroxymandelaldehyde <=> 3,4-Dihydroxymandelate. 3,4-Dihydroxymandelaldehyde + NAD+ + H2O <=> 3,4-Dihydroxymandelate + NADH + H+ (R04882, EC 1.2.1.5). Catalysed by aldehyde dehydrogenase (NAD(P)+): 107205327, 107205328.
- 3,4-Dihydroxymandelate <=> 3-Methoxy-4-hydroxymandelate. S-Adenosyl-L-methionine + 3,4-Dihydroxymandelate <=> S-Adenosyl-L-homocysteine + 3-Methoxy-4-hydroxymandelate (R04887, EC 2.1.1.6). Catalysed by catechol O-methyltransferase: 107199811, COMT, 107212250.
- 3,4-Dihydroxymandelaldehyde <=> 3,4-Dihydroxymandelate. 3,4-Dihydroxymandelaldehyde + NADP+ + H2O <=> 3,4-Dihydroxymandelate + NADPH + H+ (R04883, EC 1.2.1.5). Catalysed by aldehyde dehydrogenase (NAD(P)+): 107205327, 107205328.
- L-Noradrenaline => L-Normetanephrine. S-Adenosyl-L-methionine + L-Noradrenaline <=> S-Adenosyl-L-homocysteine + L-Normetanephrine (R02534, EC 2.1.1.6). Catalysed by catechol O-methyltransferase: 107199811, COMT, 107212250.
- L-Normetanephrine => 3-Methoxy-4-hydroxyphenylglycolaldehyde. L-Normetanephrine + H2O + Oxygen <=> 3-Methoxy-4-hydroxyphenylglycolaldehyde + Ammonia + Hydrogen peroxide (R04893, EC 1.4.3.4). Catalysed by monoamine oxidase: 107210273, 107212436.
- 3-Methoxy-4-hydroxyphenylglycolaldehyde => 3-Methoxy-4-hydroxymandelate. 3-Methoxy-4-hydroxyphenylglycolaldehyde + NAD+ + H2O <=> 3-Methoxy-4-hydroxymandelate + NADH + H+ (R04891, EC 1.2.1.5). Catalysed by aldehyde dehydrogenase (NAD(P)+): 107205327, 107205328.
- 3-Methoxy-4-hydroxyphenylglycolaldehyde => 3-Methoxy-4-hydroxymandelate. 3-Methoxy-4-hydroxyphenylglycolaldehyde + NADP+ + H2O <=> 3-Methoxy-4-hydroxymandelate + NADPH + H+ (R04892, EC 1.2.1.5). Catalysed by aldehyde dehydrogenase (NAD(P)+): 107205327, 107205328.
- L-Adrenaline => 3,4-Dihydroxymandelaldehyde. L-Adrenaline + H2O + Oxygen <=> 3,4-Dihydroxymandelaldehyde + Methylamine + Hydrogen peroxide (R02919, EC 1.4.3.4). Catalysed by monoamine oxidase: 107210273, 107212436.
- L-Adrenaline => L-Metanephrine. S-Adenosyl-L-methionine + L-Adrenaline <=> S-Adenosyl-L-homocysteine + L-Metanephrine (R02920, EC 2.1.1.6). Catalysed by catechol O-methyltransferase: 107199811, COMT, 107212250.
- L-Metanephrine => 3-Methoxy-4-hydroxyphenylglycolaldehyde. L-Metanephrine + H2O + Oxygen <=> 3-Methoxy-4-hydroxyphenylglycolaldehyde + Hydrogen peroxide + Methylamine (R04894, EC 1.4.3.4). Catalysed by monoamine oxidase: 107210273, 107212436.
- 3,4-Dihydroxyphenylethyleneglycol <=> 3,4-Dihydroxymandelaldehyde. 3,4-Dihydroxyphenylethyleneglycol + NAD+ <=> 3,4-Dihydroxymandelaldehyde + NADH + H+ (R04880, EC 1.1.1.1). Catalysed by S-(hydroxymethyl)glutathione dehydrogenase / alcohol dehydrogenase: 107202992; alcohol dehydrogenase 1/7: 107202990, 107202991.
- 3,4-Dihydroxyphenylethyleneglycol => 3-Methoxy-4-hydroxyphenylethyleneglycol. S-Adenosyl-L-methionine + 3,4-Dihydroxyphenylethyleneglycol <=> S-Adenosyl-L-homocysteine + 3-Methoxy-4-hydroxyphenylethyleneglycol (R04881, EC 2.1.1.6). Catalysed by catechol O-methyltransferase: 107199811, COMT, 107212250.

[Compounds on the reference map, across all species]
Pyruvate; Succinate; L-Tyrosine; Fumarate; Phenol; Acetoacetate; Succinate semialdehyde; 3,4-Dihydroxy-L-phenylalanine; Tyramine; Hydroquinone; Homogentisate; L-Noradrenaline; 2,5-Dihydroxybenzoate; 4-Hydroxyphenylacetate; L-Adrenaline; 4-Coumarate; Dopaquinone; 4-Maleylacetoacetate; 3,5-Diiodo-L-tyrosine; 4-Fumarylacetoacetate; 3,4-Dihydroxyphenylacetate; 3-(4-Hydroxyphenyl)pyruvate; Maleic acid; L-Dopachrome; Thyroxine; Rosmarinate; Maleylpyruvate; N-Methyltyramine; Triiodothyronine; 3-Fumarylpyruvate; 3-Iodo-L-tyrosine; 2-Oxohept-3-enedioate; 4-Chlorophenylacetate; Dopamine; 4-Hydroxyphenylacetaldehyde; (R)-3-(4-Hydroxyphenyl)lactate; 3,4-Dihydroxyphenylacetaldehyde; 3-(3,4-Dihydroxyphenyl)pyruvate; 5-Carboxy-2-oxohept-3-enedioate; 5,6-Dihydroxyindole-2-carboxylate; 5-Carboxymethyl-2-hydroxymuconate; 3-Amino-3-(4-hydroxyphenyl)propanoate; 2-Hydroxy-5-carboxymethylmuconate semialdehyde; 4-(L-Alanin-3-yl)-2-hydroxy-cis,cis-muconate 6-semialdehyde; 5-(L-Alanin-3-yl)-2-hydroxy-cis,cis-muconate 6-semialdehyde; 4-Hydroxyphenylacetyl-CoA; 2-Hydroxy-3-(4-hydroxyphenyl)propenoate; 3,4-Dihydroxyphenylethyleneglycol; 3,4-Dihydroxymandelaldehyde; 5,6-Dihydroxyindole; Indole-5,6-quinone; 3,4-Dihydroxymandelate; 3-Methoxy-4-hydroxyphenylacetaldehyde; Homovanillate; 3-Methoxy-4-hydroxyphenylglycolaldehyde; 3-Methoxy-4-hydroxymandelate; Gentisate aldehyde; 3-Methoxytyramine; L-Metanephrine; L-Normetanephrine; 3-Hydroxyphenylacetate; 3-Methoxy-4-hydroxyphenylethyleneglycol; 4-Hydroxyphenylacetylglutamic acid; p-Hydroxyphenylacetylglycine; 2-Hydroxyhepta-2,4-dienedioate; 2-Carboxy-2,3-dihydro-5,6-dihydroxyindole; 4-Hydroxyphenylethanol; Salidroside; Stizolobate; Stizolobinate; Hordenine; 2,4-Dihydroxyhept-2-enedioate; 3,4-Dihydroxyphenylpropanoate; Cysteinyldopa; Phaeomelanin; Eumelanin; 5,6-Indolequinone-2-carboxylic acid; (R)-3-(3,4-Dihydroxyphenyl)lactate

The pathway described above: Tyrosine metabolism - Parus major (Great Tit)
KEGG pathway pmaj00350
Class: Metabolism > Amino acid metabolism

[Modules complete in this genome]
- Thyroid hormone biosynthesis, tyrosine => triiodothyronine/thyroxine (M00043)
- Tyrosine degradation, tyrosine => homogentisate (M00044)

[Related pathways]
- Citrate cycle (TCA cycle); Phenylalanine metabolism; Phenylalanine, tyrosine and tryptophan biosynthesis; Pyruvate metabolism; Butanoate metabolism
